Protein biosynthesis > ribosome biogenesis > rRNA biosynthesis > post-transcriptional rRNA modification > methylation > rRNA adenosine dimethylase (DIM1A)
Davidia involucrata, MapMan bin assignment (PLAZA 5.0)

Identifier: 17.1.1.2.1.1
Parent bin: Protein biosynthesis > ribosome biogenesis > rRNA biosynthesis > post-transcriptional rRNA modification > methylation

Genes assigned to this bin (2):
- Dinv24437
- Dinv24436
